Organism: Homo sapiens

Predicted complexes listed under this subunit:
LSM14A, [this subunit] [hu.MAP3]
ANGEL2, LSM14A, [this subunit] [hu.MAP3]
BCLAF3, KRT75, LSM14A, [this subunit] [hu.MAP3]

Subunit: PRMT8